Starch and sucrose metabolism in Microbacterium paraoxydans 77MFTsu3 2
Subsystem of AGORA2 Microbacterium paraoxydans 77MFTsu3 2, a genome-scale metabolic model of Microbacterium paraoxydans 77MFTsu3 2, version 2.01. It holds 14 reactions and 16 genes.
Reactions are grouped by the subsystem they have in other AGORA2 strains.

1. 1,4-beta-D-Glucan glucohydrolase (BGLA), EC 3.2.1.21
   cellobiose + H2O => 2 D-glucose  (cytoplasm)
   Genes: g.29982.CDS.430 or g.29982.CDS.47 or g.29982.CDS.162 or g.29982.CDS.1487 or g.29982.CDS.2734 or g.29982.CDS.3474
   MetaNetX MNXR6106

2. beta-glucosidase (methyl-alpha-D-glucoside) (MADGBG), EC 3.2.1.21
   H2O + alpha-Methyl-D-glucoside <=> D-glucose + methanol  (cytoplasm)
   Genes: g.29982.CDS.1487 or g.29982.CDS.2734 or g.29982.CDS.162 or g.29982.CDS.430 or g.29982.CDS.47
   MetaNetX MNXR94312

3. beta-glucosidase (MBDGBG), EC 3.2.1.21
   H2O + beta-Methylglucoside <=> D-glucose + methanol  (cytoplasm)
   Genes: g.29982.CDS.1487 or g.29982.CDS.2734 or g.29982.CDS.47 or g.29982.CDS.430 or g.29982.CDS.162
   MetaNetX MNXR94313

4. Maltose phosphorylase (MLTP4), EC 2.4.1.8
   Maltose + phosphate <=> beta D-Glucose 1-phosphate + D-glucose  (cytoplasm)
   Genes: g.29982.CDS.1455 and g.29982.CDS.1455
   MetaNetX MNXR93724

5. alpha,alpha-Trehalose:orthophosphate beta-D-glucosyltransferase (TREGLUDR2), EC 2.4.1.64
   phosphate + Trehalose <=> beta D-Glucose 1-phosphate + D-glucose  (cytoplasm)
   Genes: g.29982.CDS.1455 and g.29982.CDS.1455
   MetaNetX MNXR93767

6. beta-fructofuranosidase (FFSD), EC 3.2.1.26
   H2O + Sucrose 6-phosphate => D-Fructose + D-Glucose 6-phosphate  (cytoplasm)
   Genes: g.29982.CDS.947
   MetaNetX MNXR82862

7. alpha,alpha-trehalose-phosphate synthase (UDP-forming) (TRE6PS), EC 2.4.1.15
   D-Glucose 6-phosphate + UDPglucose => H+ + alpha,alpha-Trehalose 6-phosphate + UDP  (cytoplasm)
   Genes: g.29982.CDS.2855
   MetaNetX MNXR69996

8. trehalose-phosphatase (TRE6PP), EC 3.1.3.12
   H2O + alpha,alpha-Trehalose 6-phosphate => phosphate + Trehalose  (cytoplasm)
   Genes: g.29982.CDS.2206
   MetaNetX MNXR5121

9. maltose trehalose isomerase (MTI), EC 5.4.99.16
   Trehalose <=> Maltose  (cytoplasm)
   Genes: g.29982.CDS.403
   MetaNetX MNXR3648

10. Alpha-Glucosidase (MALT), EC 3.2.1.20
   H2O + Maltose => 2 D-glucose  (cytoplasm)
   Genes: g.29982.CDS.2254 or g.29982.CDS.2025 or g.29982.CDS.1157
   KEGG R00028; MetaNetX MNXR101350

11. Alpha, Alpha-Trehalase (TREH), EC 3.2.1.28
   H2O + Trehalose => 2 D-glucose  (cytoplasm)
   KEGG R06103; MetaNetX MNXR95163

12. glycogen phosphorylase (GLCP)
   Glycogen + phosphate => D-Glucose 1-phosphate  (cytoplasm)
   Genes: g.29982.CDS.261
   MetaNetX MNXR93939

13. 3 phospho D glyceroyl phosphate alpha D glucose 1 phosphate 6 phosphotransferase (G16BPS)
   3-Phospho-D-glyceroyl phosphate + D-Glucose 1-phosphate <=> 3-Phospho-D-glycerate + Alpha-D-Glucose 1,6-bisphosphate  (cytoplasm)
   Genes: g.29982.CDS.3348
   MetaNetX MNXR33785

14. maltose-6-phosphate hydrolase (MALT6PH), EC 3.2.1.122
   H2O + Maltose 6-phosphate => D-Glucose 6-phosphate + D-glucose  (cytoplasm)
   MetaNetX MNXR93691

Genes: g.29982.CDS.430, g.29982.CDS.47, g.29982.CDS.162, g.29982.CDS.1487, g.29982.CDS.2734, g.29982.CDS.3474, g.29982.CDS.947, g.29982.CDS.3348, g.29982.CDS.261, g.29982.CDS.2254, g.29982.CDS.2025, g.29982.CDS.1157, g.29982.CDS.1455, g.29982.CDS.403, g.29982.CDS.2206, g.29982.CDS.2855